EMBL GEMs Caloramator quimbayensis USBA 833: Amino acids and related molecules
Organism: Caloramator quimbayensis USBA 833
9 reactions and 6 genes.
The model file names no subsystems; reactions are grouped by the subsystem or pathway that their identifiers have in BiGG, VMH, KEGG or MetaCyc, so a group may be only a fragment of its pathway.

1. Tetrahydrodipicolinate acetyltransferase (APATi), EC 2.3.1.-, 2.3.1.89
   Acetyl-CoA + H2O + 2,3,4,5-Tetrahydrodipicolinate → CoA + N Acetyl L 2 amino 6 oxopimelate  (cytosol)
   Genes: WP_078697318.1

2. Acetyl L L diaminopimelate aminotransferase (APTA1i)
   L-Glutamate + N Acetyl L 2 amino 6 oxopimelate → 2-Oxoglutarate + N6 Acetyl LL 2 6 diaminopimelate  (cytosol)
   Genes: WP_078696513.1

3. N6 acetyl LL 2 6 diaminoheptanedioate amidohydrolase (ADPDA)
   H2O + N6 Acetyl LL 2 6 diaminopimelate ⇌ LL-2,6-Diaminoheptanedioate + Acetate  (cytosol)

4. Imidazole glycerol 3 phosphate synthase (IG3PS_1), EC 2.4.2.-, 4.1.3.-, 4.3.2.
   L-Glutamine + 5-[(5-phospho-1-deoxyribulos-1-ylamino)methylideneamino]-1-(5-phosphoribosyl)imidazole-4-carboxamide → 5-Amino-1-(5-Phospho-D-ribosyl)imidazole-4-carboxamide + D-erythro-1-(Imidazol-4-yl)glycerol 3-phosphate + L-Glutamate + 2 H+  (cytosol)
   Genes: WP_078696084.1

5. Histidinol phosphate transaminase (HSTPTr), EC 2.6.1.9
   L-Glutamate + 3-(Imidazol-4-yl)-2-oxopropyl phosphate → 2-Oxoglutarate + H+ + L-Histidinol phosphate  (cytosol)
   Genes: WP_078697562.1

6. Phosphoribosyl AMP cyclohydrolase (PRAMPC_1), EC 3.5.4.19
   H+ + H2O + 1-(5-Phosphoribosyl)-AMP → 1-(5-Phosphoribosyl)-5-[(5-phosphoribosylamino)methylideneamino]imidazole-4-carboxamide  (cytosol)
   Genes: WP_078696085.1

7. O succinylhomoserine lyase  methanethiol (SHSL3), EC 4.2.99.9
   O-Succinyl-L-homoserine + Methanethiol → H+ + L-Methionine + Succinate  (cytosol)

8. L methionine S oxide reductase  H2O2 (METSR_S2)
   Hydrogen peroxide + L-Methionine → H2O + L Methionine S oxide  (cytosol)
   Genes: WP_078696672.1

9. L methionine S oxide reductase  trdrd (METSR_S1), EC 1.8.4.13, 1.8.4.14
   Reduced thioredoxin + L Methionine S oxide → H2O + L-Methionine + Oxidized thioredoxin  (cytosol)
   Genes: WP_078696672.1